Carbohydrates and related molecules in Pseudomonas zeshuii KACC 15471
Subsystem of EMBL GEMs Pseudomonas zeshuii KACC 15471, a genome-scale metabolic model of Pseudomonas zeshuii KACC 15471. It holds 9 reactions and 5 genes.
The model file names no subsystems; reactions are grouped by the subsystem or pathway that their identifiers have in BiGG, VMH, KEGG or MetaCyc, so a group may be only a fragment of its pathway.

1. Aldehyde dehydrogenase  propanal  NAD
   H2O + NAD+ + Propanal -> 2 H+ + NADH + Propionate (n-C3:0)  (cytosol)
   Genes: WP_010796107.1

2. Aldehyde dehydrogenase  aminoacetaldehyde  NAD
   H2O + NAD+ + Aminoacetaldehyde -> Glycine + H+ + NADH  (cytosol)
   Genes: WP_010796107.1

3. Aldehyde dehydrogenase  hexanal  NAD, EC 1.2.1.3, 1.2.1.36, 1.2.1.48
   H2O + NAD+ + Hexanal -> 2 H+ + Hexanoate (n-C6:0) + NADH  (cytosol)
   Genes: WP_010796107.1

4. FORAMD, EC 3.5.1.49
   H2O + Formamide -> Formate + Ammonium  (cytosol)
   Genes: WP_010798766.1

5. Galactarate dehydratase, EC 4.2.1.42
   D Galactarate -> H2O + 5 Dehydro 4 deoxy D glucarate  (cytosol)
   Genes: WP_010797263.1

6. 5 dehydro 4 deoxyglucarate aldolase, EC 4.1.2.20
   5 Dehydro 4 deoxy D glucarate -> Pyruvate + 2 Hydroxy 3 oxopropanoate  (cytosol)

7. 2 hydroxy 3 oxopropionate reductase  NAD, EC 1.1.1, 1.1.1.60
   (R)-Glycerate + NAD+ <-> H+ + NADH + 2 Hydroxy 3 oxopropanoate  (cytosol)

8. Glucarate dehydratase, EC 4.2.1.40
   D-Glucarate -> H2O + 5 Dehydro 4 deoxy D glucarate  (cytosol)
   Genes: WP_010798246.1

9. Glyoxalate carboligase, EC 4.1.1.47
   2 Glyoxylate + H+ -> CO2 + 2 Hydroxy 3 oxopropanoate  (cytosol)
   Genes: WP_010796468.1

Genes: WP_010796107.1, WP_010798766.1, WP_010797263.1, WP_010798246.1, WP_010796468.1